One subsystem of Gut microbiome atlas model msp_1378, a genome-scale metabolic model of unclassified Oscillibacter (metagenomic species pangenome msp_1378): 10 reactions.
The model file names no subsystems; reactions are grouped by the subsystem or pathway that their identifiers have in BiGG, VMH, KEGG or MetaCyc, so a group may be only a fragment of its pathway.

1. 5'-deoxy-5-fluorocytidine aminohydrolase, EC 3.5.4.5
   NH3 + Doxifluridine -> H2O + H+ + 5'-Deoxy-5-fluorocytidine  (cytosol)

2. 5,6-dihydro-5-fluorouracil amidohydrolase, EC 3.5.2.2
   H2O + 5-Fluorodihydrouracil -> H+ + 2-Fluoro-3-ureidopropionic acid  (cytosol)

3. 5-fluorouridine:phosphate alpha-D-ribosyltransferase, EC 2.4.2.3
   Ribose 1-phosphate + 5-FU <-> Phosphate + H+ + 5-Fluorouridine  (cytosol)

4. ATP:5-fluorouridine 5'-phosphotransferase, EC 2.7.1.48
   ATP + 5-Fluorouridine <-> ADP + 5-Fluorouridine monophosphate  (cytosol)

5. 5-fluorouridine monophosphate:diphosphate, EC 2.4.2.10
   PRPP + 5-FU -> PPi + 5-Fluorouridine monophosphate  (cytosol)

6. 6-thioinosine 5'-monophosphate:diphosphate, EC 2.4.2.8
   PRPP + Mercaptopurine <-> PPi + 6-Thioinosine 5'-monophosphate  (cytosol)

7. 6-thioinosine 5'-monophosphate:NAD+ oxidoreductase, EC 1.1.1.205
   H2O + NAD + 6-Thioinosine 5'-monophosphate <-> NADH + H+ + 6-Thioxanthine 5'-monophosphate  (cytosol)

8. 6-methylthiopurine 5'-monophosphate ribonucleotide:diphosphate, EC 2.4.2.8
   PRPP + 6-Methylmercaptopurine -> PPi + 6-Methylthioinosine-5'-monophosphate  (cytosol)

9. 6-thioguanosine monophosphate:diphosphate, EC 2.4.2.8
   PRPP + Thioguanine <-> PPi + 6-Thioguanosine monophosphate  (cytosol)

10. SN38 glucuronide glucuronosohydrolase, EC 3.2.1.31
   H2O + SN-38G -> Glucuronate + SN-38  (cytosol)

Subsystem: Drug metabolism - other enzymes